L-histidine biosynthesis in Mangrovactinospora gilvigrisea

Class: Amino-acid biosynthesis. Proteins placed by automatic annotation (unreviewed entries).

Sub-pathway: L-histidine from 5-phospho-alpha-D-ribose 1-diphosphate
Step 1 of 9: ATP phosphoribosyltransferase (EC 2.4.2.17). Genes: hisG (BIV57_00355, A0A1J7BL10)
  1-(5-phospho-beta-D-ribosyl)-ATP + diphosphate = 5-phospho-alpha-D-ribose 1-diphosphate + ATP [RHEA:18473]
Step 3 of 9: phosphoribosyl-AMP cyclohydrolase (EC 3.5.4.19); phosphoribosyl-ATP diphosphatase (EC 3.6.1.31). Genes: hisI (BIV57_20740, A0A1J7BAB6)
  1-(5-phospho-beta-D-ribosyl)-5'-AMP + H2O = 1-(5-phospho-beta-D-ribosyl)-5-[(5-phospho-beta-D-ribosylamino)methylideneamino]imidazole-4-carboxamide [RHEA:20049]
  1-(5-phospho-beta-D-ribosyl)-ATP + H2O = 1-(5-phospho-beta-D-ribosyl)-5'-AMP + diphosphate + H(+) [RHEA:22828]
Step 4 of 9: 1-(5-phosphoribosyl)-5-[(5-phosphoribosylamino)methylideneamino]imidazole-4-carboxamide isomerase (EC 5.3.1.16); phosphoribosylanthranilate isomerase (EC 5.3.1.24). Genes: priA (BIV57_14395, A0A1J7BDN0)
  1-(5-phospho-beta-D-ribosyl)-5-[(5-phospho-beta-D-ribosylamino)methylideneamino]imidazole-4-carboxamide = 5-[(5-phospho-1-deoxy-D-ribulos-1-ylimino)methylamino]-1-(5-phospho-beta-D-ribosyl)imidazole-4-carboxamide [RHEA:15469]
  N-(5-phospho-beta-D-ribosyl)anthranilate = 1-(2-carboxyphenylamino)-1-deoxy-D-ribulose 5-phosphate [RHEA:21540]
Step 5 of 9: imidazole glycerol-phosphate synthase (EC 4.3.2.10). Genes: hisF (BIV57_14385, A0A1J7CAV8)
  5-[(5-phospho-1-deoxy-D-ribulos-1-ylimino)methylamino]-1-(5-phospho-beta-D-ribosyl)imidazole-4-carboxamide + L-glutamine = D-erythro-1-(imidazol-4-yl)glycerol 3-phosphate + 5-amino-1-(5-phospho-beta-D-ribosyl)imidazole-4-carboxamide + L-glutamate + H(+) [RHEA:24793]
Step 5 of 9: imidazole glycerol-phosphate synthase (EC 4.3.2.10); glutaminase (EC 3.5.1.2). Genes: hisH (BIV57_14400, A0A1J7C5G5)
  5-[(5-phospho-1-deoxy-D-ribulos-1-ylimino)methylamino]-1-(5-phospho-beta-D-ribosyl)imidazole-4-carboxamide + L-glutamine = D-erythro-1-(imidazol-4-yl)glycerol 3-phosphate + 5-amino-1-(5-phospho-beta-D-ribosyl)imidazole-4-carboxamide + L-glutamate + H(+) [RHEA:24793]
  L-glutamine + H2O = L-glutamate + NH4(+) [RHEA:15889]
Step 6 of 9: imidazoleglycerol-phosphate dehydratase (EC 4.2.1.19). Genes: hisB (BIV57_14405, A0A1J7BDY1)
  D-erythro-1-(imidazol-4-yl)glycerol 3-phosphate = 3-(imidazol-4-yl)-2-oxopropyl phosphate + H2O [RHEA:11040]
Step 7 of 9: histidinol-phosphate transaminase (EC 2.6.1.9). Genes: hisC (BIV57_14410, A0A1J7BDR7)
  L-histidinol phosphate + 2-oxoglutarate = 3-(imidazol-4-yl)-2-oxopropyl phosphate + L-glutamate [RHEA:23744]
Step 8 of 9: histidinol-phosphatase (EC 3.1.3.15). Genes: BIV57_12310 (A0A1J7BUQ7)
  L-histidinol phosphate + H2O = L-histidinol + phosphate [RHEA:14465]
Step 9 of 9: histidinol dehydrogenase (EC 1.1.1.23). Genes: hisD (BIV57_14415, A0A1J7BDN6)
  L-histidinol + 2 NAD(+) + H2O = L-histidine + 2 NADH + 3 H(+) [RHEA:20641]
